Phosphatidylglycerol biosynthesis in Enterococcus dispar ATCC 51266

Class: Phospholipid metabolism. Proteins placed by automatic annotation (unreviewed entries).

Sub-pathway: phosphatidylglycerol from CDP-diacylglycerol
Step 1 of 2: CDP-diacylglycerol--glycerol-3-phosphate 1-phosphatidyltransferase (EC 2.7.8.5). Genes: OMK_02001 (S1NLH4)
  a CDP-1,2-diacyl-sn-glycerol + sn-glycerol 3-phosphate = a 1,2-diacyl-sn-glycero-3-phospho-(1'-sn-glycero-3'-phosphate) + CMP + H(+) [RHEA:12593]
